A KEGG organism pathway
Organism: Mycoplasma haemofelis Langford 1 (Prokaryotes > Bacteria > Mycoplasmatota > Mycoplasma)
Projected from a reference pathway through KEGG orthologs, so not all of it need apply to this organism.
Only part of this genome's gene assignments is listed here.

Genes:
* secA (HF1_00590): preprotein translocase subunit SecA [K03070; EC 7.4.2.8]
* secY (HF1_14430): preprotein translocase subunit SecY [K03076]
* ffh (HF1_00140): signal recognition particle subunit SRP54 [K03106; EC 3.6.5.4]
* ftsY (HF1_00310): fused signal recognition particle receptor [K03110]
* oxaA (HF1_15430): YidC/Oxa1 family membrane protein insertase [K03217]

The pathway described above: Bacterial secretion system - Mycoplasma haemofelis Langford 1
KEGG pathway mha03070
Class: Environmental Information Processing > Membrane transport

Gram-negative bacteria secrete a wide range of proteins whose functions include biogenesis of organelles, such as pilli and flagella, nutrient acquisition, virulence, and efflux of drugs and other toxins. Six distinct secretion systems have been shown to mediate protein export through the inner and outer membranes of Gram-negative bacteria. These pathways are highly conserved throughout the Gram-negative bacterial species. In Gram-positive bacteria, secreted proteins are commonly translocated across the single membrane by the Sec pathway or the two-arginine (Tat) pathway.
